One subsystem of Photobacterium_phosphoreum_S49_bc44_testmultiplegenomes (TheMEMOLab/SalmonMicrobialGenomeAtlas_SMGA), a genome-scale metabolic model of Photobacterium phosphoreum: 11 reactions and 15 genes.
The model file names no subsystems; reactions are grouped by the subsystem or pathway that their identifiers have in BiGG, VMH, KEGG or MetaCyc, so a group may be only a fragment of its pathway.

- NAD+ + L-Malate <-> H+ + NADH + Oxaloacetate in the cytosol. S malate NAD plus oxidoreductase (EC 1.1.1.299, 1.1.1.37), encoded by Photobacterium_phosphoreum_S49_bc44__testmultiplegenomes.RAST.CDS.1583 or Photobacterium_phosphoreum_S49_bc44__testmultiplegenomes.RAST.CDS.1582.
- H2O + Acetyl-CoA + Oxaloacetate -> H+ + CoA + Citrate in the cytosol. acetyl CoA oxaloacetate C acetyltransferase thioester hydrolysing (EC 2.3.3.1, 2.3.3.16, 2.3.3.3), encoded by Photobacterium_phosphoreum_S49_bc44__testmultiplegenomes.RAST.CDS.896.
- Citrate <-> H2O + Cis-Aconitate in the cytosol. citrate hydro lyase cis aconitate forming (EC 4.2.1.3, 4.2.1.4), encoded by Photobacterium_phosphoreum_S49_bc44__testmultiplegenomes.RAST.CDS.2358 or Photobacterium_phosphoreum_S49_bc44__testmultiplegenomes.RAST.CDS.2359 or Photobacterium_phosphoreum_S49_bc44__testmultiplegenomes.RAST.CDS.2360 or Photobacterium_phosphoreum_S49_bc44__testmultiplegenomes.RAST.CDS.2361.
- Isocitrate <-> H2O + Cis-Aconitate in the cytosol. isocitrate hydro lyase cis aconitate forming (EC 4.2.1.3), encoded by Photobacterium_phosphoreum_S49_bc44__testmultiplegenomes.RAST.CDS.2361 or Photobacterium_phosphoreum_S49_bc44__testmultiplegenomes.RAST.CDS.2360 or Photobacterium_phosphoreum_S49_bc44__testmultiplegenomes.RAST.CDS.2359 or Photobacterium_phosphoreum_S49_bc44__testmultiplegenomes.RAST.CDS.2358.
- ATP + CoA + Succinate <-> ADP + Phosphate + Succinyl-CoA in the cytosol. Succinate CoA ligase ADP forming (EC 6.2.1.5), encoded by Photobacterium_phosphoreum_S49_bc44__testmultiplegenomes.RAST.CDS.886 and Photobacterium_phosphoreum_S49_bc44__testmultiplegenomes.RAST.CDS.887.
- Succinyl-CoA + Dihydrolipoamide <-> CoA + S-Succinyldihydrolipoamide in the cytosol. succinyl CoA enzyme N6 dihydrolipoyllysine S succinyltransferase (EC 2.3.1.61), encoded by Photobacterium_phosphoreum_S49_bc44__testmultiplegenomes.RAST.CDS.888.
- 3-Carboxy-1-hydroxypropyl-ThPP + Lipoamide <-> Thiamine diphosphate + S-Succinyldihydrolipoamide in the cytosol. R03316 (EC 1.2.4.2), encoded by Photobacterium_phosphoreum_S49_bc44__testmultiplegenomes.RAST.CDS.889.
- H+ + Thiamine diphosphate + 2-Oxoglutarate -> CO2 + 3-Carboxy-1-hydroxypropyl-ThPP in the cytosol. R00621 (EC 1.2.4.2), encoded by Photobacterium_phosphoreum_S49_bc44__testmultiplegenomes.RAST.CDS.889.
- L-Malate <-> H2O + Fumarate in the cytosol. S malate hydro lyase fumarate forming (EC 4.2.1.2), encoded by Photobacterium_phosphoreum_S49_bc44__testmultiplegenomes.RAST.CDS.4445 or Photobacterium_phosphoreum_S49_bc44__testmultiplegenomes.RAST.CDS.678.
- NADP+ + Isocitrate <-> H+ + NADPH + Oxalatosuccinate(3-) in the cytosol. Isocitrate NADP plus oxidoreductase (EC 1.1.1.42), encoded by Photobacterium_phosphoreum_S49_bc44__testmultiplegenomes.RAST.CDS.3003 or Photobacterium_phosphoreum_S49_bc44__testmultiplegenomes.RAST.CDS.3004.
- H+ + Oxalatosuccinate(3-) -> CO2 + 2-Oxoglutarate in the cytosol. oxalosuccinate carboxy lyase 2 oxoglutarate forming (EC 1.1.1.42, 4.1.1.-), encoded by Photobacterium_phosphoreum_S49_bc44__testmultiplegenomes.RAST.CDS.3004 or Photobacterium_phosphoreum_S49_bc44__testmultiplegenomes.RAST.CDS.3003.

Genes: Photobacterium_phosphoreum_S49_bc44__testmultiplegenomes.RAST.CDS.3004, Photobacterium_phosphoreum_S49_bc44__testmultiplegenomes.RAST.CDS.3003, Photobacterium_phosphoreum_S49_bc44__testmultiplegenomes.RAST.CDS.1583, Photobacterium_phosphoreum_S49_bc44__testmultiplegenomes.RAST.CDS.1582, Photobacterium_phosphoreum_S49_bc44__testmultiplegenomes.RAST.CDS.896, Photobacterium_phosphoreum_S49_bc44__testmultiplegenomes.RAST.CDS.886, Photobacterium_phosphoreum_S49_bc44__testmultiplegenomes.RAST.CDS.887, Photobacterium_phosphoreum_S49_bc44__testmultiplegenomes.RAST.CDS.889, Photobacterium_phosphoreum_S49_bc44__testmultiplegenomes.RAST.CDS.4445, Photobacterium_phosphoreum_S49_bc44__testmultiplegenomes.RAST.CDS.678, Photobacterium_phosphoreum_S49_bc44__testmultiplegenomes.RAST.CDS.2358, Photobacterium_phosphoreum_S49_bc44__testmultiplegenomes.RAST.CDS.2359, Photobacterium_phosphoreum_S49_bc44__testmultiplegenomes.RAST.CDS.2360, Photobacterium_phosphoreum_S49_bc44__testmultiplegenomes.RAST.CDS.2361, Photobacterium_phosphoreum_S49_bc44__testmultiplegenomes.RAST.CDS.888

Subsystem: Citrate cycle (TCA cycle)